A KEGG organism pathway
Organism: Methylotuvimicrobium buryatense (Prokaryotes > Bacteria > other Gammaproteobacteria > Methylotuvimicrobium)
The steps and any description are KEGG's general ones. This genome's genes are matched to them by orthology.

[Reactions]
(Z)-But-2-ene-1,2,3-tricarboxylate <=> (2S,3R)-3-Hydroxybutane-1,2,3-tricarboxylate. (2S,3R)-3-Hydroxybutane-1,2,3-tricarboxylate <=> (Z)-But-2-ene-1,2,3-tricarboxylate + H2O (R04425, EC 4.2.1.99). Catalysed by aconitate hydratase 2 / 2-methylisocitrate dehydratase: acnB (EQU24_06015); aconitate hydratase A / 2-methylisocitrate dehydratase: acnA (EQU24_19870).
Propanoyl-CoA <=> Propionyladenylate. Propionyladenylate + CoA <=> AMP + Propanoyl-CoA (R00926, EC 6.2.1.1). Catalysed by acetyl-CoA synthetase: acs (EQU24_07820).
Propionyladenylate <=> Propanoate. ATP + Propanoate <=> Diphosphate + Propionyladenylate (R01354, EC 6.2.1.1). Catalysed by acetyl-CoA synthetase: acs.
Propanoyl phosphate <=> Propanoyl-CoA. Propanoyl-CoA + Orthophosphate <=> Propanoyl phosphate + CoA (R00921, EC 2.3.1.8). Catalysed by phosphate acetyltransferase: EQU24_05835.
Enzyme N6-(dihydrolipoyl)lysine => Enzyme N6-(lipoyl)lysine. Enzyme N6-(dihydrolipoyl)lysine + NAD+ <=> Enzyme N6-(lipoyl)lysine + NADH + H+ (R07618, EC 1.8.1.4). Catalysed by dihydrolipoyl dehydrogenase: lpdA (EQU24_06085), lpdA (EQU24_11665).
Propanoate <=> Propanoyl phosphate. ATP + Propanoate <=> ADP + Propanoyl phosphate (R01353, EC 2.7.2.1). Catalysed by acetate kinase: EQU24_07890.
Acetyl-CoA => Malonyl-CoA. ATP + Acetyl-CoA + HCO3- <=> ADP + Orthophosphate + Malonyl-CoA (R00742, EC 6.4.1.2). Catalysed by acetyl-CoA carboxylase, biotin carboxylase subunit: accC (EQU24_12700); acetyl-CoA carboxylase carboxyl transferase subunit alpha: accA (EQU24_18205); acetyl-CoA carboxylase carboxyl transferase subunit beta: EQU24_13200; acetyl-CoA carboxylase biotin carboxyl carrier protein: EQU24_12695.
Succinate <=> Succinyl-CoA. ATP + Succinate + CoA <=> ADP + Orthophosphate + Succinyl-CoA (R00405, EC 6.2.1.5). Catalysed by succinyl-CoA synthetase alpha subunit: sucD (EQU24_04220); succinyl-CoA synthetase beta subunit: EQU24_04215.
2-Hydroxybutanoic acid <=> 2-Oxobutanoate. 2-Hydroxybutanoic acid + NAD+ <=> 2-Oxobutanoate + NADH + H+ (R01000, EC 1.1.1.27). Catalysed by L-lactate dehydrogenase: EQU24_19220.

The pathway described above: Propanoate metabolism - Methylotuvimicrobium buryatense
KEGG pathway mbur00640
Class: Metabolism > Carbohydrate metabolism
